Organism: Amborella trichopoda
Source: MapMan bin assignment (PLAZA 5.0)

Genes assigned to this bin (2):
- ATR0800G174
- ATR0767G236

MapMan bin: Protein homeostasis > ubiquitin-proteasome system > ubiquitin-fold protein conjugation > ubiquitin conjugation (ubiquitylation) > ubiquitin-ligase E3 activities > RING-domain E3 ligase activities > RING-H2-class ligase activities > ubiquitin protein ligase (BRIZ)
Identifier: 19.2.2.1.4.3.3.4
Parent bin: Protein homeostasis > ubiquitin-proteasome system > ubiquitin-fold protein conjugation > ubiquitin conjugation (ubiquitylation) > ubiquitin-ligase E3 activities > RING-domain E3 ligase activities > RING-H2-class ligase activities
